EMBL GEMs Corynebacterium urealyticum DSM 7109: Glycolysis / Gluconeogenesis
Organism: Corynebacterium urealyticum DSM 7109
14 reactions and 18 genes.
The model file names no subsystems; reactions are grouped by the subsystem or pathway that their identifiers have in BiGG, VMH, KEGG or MetaCyc, so a group may be only a fragment of its pathway.

1. Enolase (ENO), EC 4.2.1.11
   D-Glycerate 2-phosphate <=> H2O + Phosphoenolpyruvate  (cytosol)
   Genes: eno

2. Pyruvate kinase (PYK), EC 2.7.1.40
   ADP + H+ + Phosphoenolpyruvate => ATP + Pyruvate  (cytosol)
   Genes: WP_012360409.1

3. Pyruvate dehydrogenase (PDH), EC 2.3.1.12
   Coenzyme A + Nicotinamide adenine dinucleotide + Pyruvate => Acetyl-CoA + CO2 + Nicotinamide adenine dinucleotide - reduced  (cytosol)
   Genes: sucB and aceE and lpdA

4. Fructose-bisphosphate aldolase (FBA), EC 4.1.2.13
   D-Fructose 1,6-bisphosphate <=> Dihydroxyacetone phosphate + Glyceraldehyde 3-phosphate  (cytosol)
   Genes: fbaA

5. Triose-phosphate isomerase (TPI), EC 5.3.1.1
   Dihydroxyacetone phosphate <=> Glyceraldehyde 3-phosphate  (cytosol)
   Genes: tpiA

6. Glyceraldehyde-3-phosphate dehydrogenase (GAPD), EC 1.2.1.59
   Glyceraldehyde 3-phosphate + Nicotinamide adenine dinucleotide + Phosphate <=> 3-Phospho-D-glyceroyl phosphate + H+ + Nicotinamide adenine dinucleotide - reduced  (cytosol)
   Genes: CKV82_RS00010 or gap

7. Glyceraldehyde-3-phosphate dehydrogenase (NAD(P)+) (phosphorylating) (GAPDi_nadp), EC 1.2.1.59
   3-Phospho-D-glyceroyl phosphate + H+ + Nicotinamide adenine dinucleotide phosphate - reduced => Glyceraldehyde 3-phosphate + Nicotinamide adenine dinucleotide phosphate + Phosphate  (cytosol)
   Genes: gap

8. Phosphoglycerate kinase (PGK), EC 2.7.2.3
   3-Phospho-D-glycerate + ATP <=> 3-Phospho-D-glyceroyl phosphate + ADP  (cytosol)
   Genes: CKV82_RS02125

9. Fructose-bisphosphatase (FBP), EC 3.1.3.11
   D-Fructose 1,6-bisphosphate + H2O => D-Fructose 6-phosphate + Phosphate  (cytosol)
   Genes: glpX or hisN

10. Glucose-6-phosphate isomerase (PGI), EC 5.3.1.9
   D-Glucose 6-phosphate <=> D-Fructose 6-phosphate  (cytosol)
   Genes: pgi

11. Glycine-cleavage complex (GCCc), EC 1.8.1.4
   Nicotinamide adenine dinucleotide + Dihydrolipolprotein => H+ + Nicotinamide adenine dinucleotide - reduced + Lipoylprotein  (cytosol)

12. Hexokinase (D-glucose:ATP) (HEX1), EC 2.7.1.2
   ATP + D-Glucose => ADP + D-Glucose 6-phosphate + H+  (cytosol)
   Genes: CKV82_RS03325

13. PEPCK re (PEPCK_re), EC 4.1.1.32
   GTP + Oxaloacetate => CO2 + GDP + Phosphoenolpyruvate  (cytosol)
   Genes: CKV82_RS08285

14. Phosphoglycerate mutase (PGM), EC 5.4.2.12
   D-Glycerate 2-phosphate <=> 3-Phospho-D-glycerate  (cytosol)
   Genes: WP_012359481.1 or CKV82_RS03990 or WP_016421370.1